EMBL GEMs Asaia bogorensis NBRC 16594: genome-scale metabolic model of Asaia bogorensis NBRC 16594
Built automatically with CarveMe from the RefSeq genome (Machado et al. 2018, PMID 30192979).

The model has 1572 reactions, 1159 metabolites and 660 genes. Metabolites by compartment: cytosol 791, periplasm 203, extracellular space 165.
The model file names no subsystems; reactions are grouped by the subsystem or pathway that their identifiers have in BiGG, VMH, KEGG or MetaCyc, so a group may be only a fragment of its pathway.

Subsystems (reactions, genes):
- Exchange and demand reactions: 166, 0
- Transport, Inner Membrane: 140, 41
- Cofactor and Prosthetic Group Biosynthesis: 122, 93
- Cell Envelope Biosynthesis: 112, 41
- Glycerophospholipid metabolism: 111, 14
- Transport, Outer Membrane Porin: 91, 7
- Alternate Carbon Metabolism: 82, 65
- Nucleotide Salvage Pathway: 69, 46
- Transport: 66, 41
- Transport, extracellular: 41, 16
- Arginine and proline metabolism: 34, 25
- Membrane Lipid Metabolism: 33, 12
- Inorganic Ion Transport and Metabolism: 32, 24
- Lipopolysaccharide Biosynthesis / Recycling: 29, 15
- Oxidative Phosphorylation: 24, 34
- Purine and Pyrimidine Biosynthesis: 22, 21
- Tyrosine, Tryptophan, and Phenylalanine Metabolism: 21, 24
- Glycolysis / Gluconeogenesis: 18, 25
- Valine, leucine, and isoleucine metabolism: 15, 12
- Threonine and Lysine Metabolism: 13, 14
- Transport, Outer Membrane: 12, 6
- Pyruvate metabolism: 12, 11
- Pentose phosphate pathway: 12, 11
- Murein Biosynthesis: 12, 8
- Reactions with no subsystem: 11, 6
- Histidine metabolism: 11, 13
- Cysteine Metabolism: 10, 16
- Murein Recycling: 10, 10
- Methionine Metabolism: 10, 10
- Membrane Metabolism: 10, 2
- Glycine and Serine Metabolism: 10, 8
- Citric Acid Cycle: 9, 5
- Nitrogen metabolism: 9, 6
- Carbohydrates and related molecules: 8, 3
- Folate Metabolism: 8, 5
- Alanine and Aspartate Metabolism: 7, 9
- Phosphate and sulfur: 7, 1
- Amino acids and related molecules: 7, 5
- Fatty acid activation: 6, 1
- 4 hydroxyphenylacetate catabolism: 5, 2
- Methylglyoxal Metabolism: 5, 7
- Aromatic Compound degradation: 5, 1
- Vitamins and Cofactor Biosynthesis: 5, 3
- Butanoate metabolism: 4, 2
- Sulfur metabolism: 4, 4
- Pyrimidine metabolism: 4, 3
- Central Metabolism: 4, 6
- Glutamate metabolism: 4, 6
- Anaplerotic Reactions: 4, 5
- 1 2 Propanediol Catabolism: 3, 1
- Glycolysis: 3, 4
- Aromatic Acid Breakdown: 3, 3
- Glycerolipid metabolism: 3, 6
- Starch and sucrose metabolism: 3, 3
- Purine metabolism: 3, 1
- Folate biosynthesis: 3, 3
- Pyrimidine catabolism: 3, 2
- Galactose metabolism: 3, 0
- Glyoxylate and dicarboxylate metabolism: 3, 2
- Glyoxylate Metabolism: 3, 5
- Glycine, serine, alanine, and threonine metabolism: 3, 3
- Nucleotides and nucleic acids: 3, 5
- Pentose and glucuronate interconversions: 3, 3
- PHAs Metabolism: 2, 1
- Tyrosine metabolism: 2, 1
- Nucleotide Metabolism: 2, 2
- Nucleotides: 2, 3
- TCA cycle: 2, 2
- Riboflavin metabolism: 2, 1
- Fatty Acid Metabolism: 2, 0
- Fructose and mannose metabolism: 2, 2
- Energy Metabolism: 2, 0
- Glucan Metabolism: 2, 1
- NAD Metabolism: 2, 1
- Biomass and maintenance functions: 2, 2
- Respiration: 2, 2
- Xylan Metabolism: 2, 1
- Urea cycle and metabolism of amino groups: 1, 1
- Carbohydrate Metabolism: 1, 1
- Coenzymes and prosthetic groups: 1, 1
- Purine metabolism (De novo): 1, 2
- IMP Biosynthesis: 1, 1
- Redox Metabolism: 1, 1
- Ubiquinone Biosynthesis: 1, 1
- Glycine, serine and threonine metabolism: 1, 1
- Alternate Carbon and Nitrogen source, Amines and Polyamines Metabolism: 1, 1
- Other Amino Acid Metabolism: 1, 1
- Fatty Acid Degradation: 1, 1
- Methane metabolism: 1, 2
- Membrane bioenergetics: 1, 1
- Calvin cycle/Pentose phosphate pathway: 1, 1
- Glutathione metabolism: 1, 1
- Putative Transporters: 1, 0
- Citrate cycle (TCA cycle): 1, 1
- Laminarine Metabolism: 1, 1
- Polyprenyl Metabolism: 1, 1
- Inositol phosphate metabolism: 1, 0
- Inositol Metabolism: 1, 1
- Wood Ljungadhl Pathway: 1, 0
- Oxidoreduction of electron transfer metabolites: 1, 13
- Nitrite metabolism: 1, 1
- Amino Acid Metabolism: 1, 2
- Photorespiration/Glyoxylate Degredation: 1, 1
- Vitamin B6 metabolism: 1, 1
- Pyridoxine Metabolism: 1, 1
- Raffinose Metabolism: 1, 1
- Alternate Carbon source: 1, 1
- Secondary transporters: 1, 0
- Glycogen and sucrose metabolism: 1, 1
- SUC transport: 1, 0
- Cofactor and Prosthetic Group Metabolism: 1, 3
- Tryptophan metabolism: 1, 2
- Aromatic Compounds Degradation, Toluene Pathway: 1, 0

Biomass reaction Biomass reaction: 0.000215957 10-Formyltetrahydrofolate + 0.497466 L-Alanine + 0.000215957 S-Adenosyl-L-methionine + 0.286451 L-Arginine + 0.233442 L-Asparagine + 0.233442 L-Aspartate + 52.4155 ATP + 0.00504062 Calcium + 0.00504062 Chloride + 0.000557809 Coenzyme A + 9.68419e-05 Co2+ + 0.129292 CTP + 0.000686609 Cu2+ + 0.0886878 L-Cysteine + 0.0253397 DATP + 0.0261638 DCTP + 0.0261638 DGTP + 0.0253397 DTTP + 0.000215957 Flavin adenine dinucleotide oxidized + 0.00650293 Fe2+ + 0.00756142 Fe3+ + 0.254849 L-Glutamine + 0.254849 L-Glutamate + 0.59329 Glycine + 0.208303 GTP + 47.0666 H2O + 0.0917461 L-Histidine + 0.281354 L-Isoleucine + 0.189029 Potassium + 0.436303 L-Leucine + 0.332324 L-Lysine + 0.148832 L-Methionine + 0.00840103 Magnesium + 0.000215957 5,10-Methylenetetrahydrofolate + 0.000669178 Mn2+ + 9.68419e-05 Menaquinol 8 + 0.00177318 Nicotinamide adenine dinucleotide + 0.000432883 Nicotinamide adenine dinucleotide phosphate + 0.179414 L-Phenylalanine + 0.214074 L-Proline + 0.000215957 Pyridoxal 5'-phosphate + 0.000215957 Riboflavin + 0.208977 L-Serine + 0.004201 Sulfate + 0.000215957 5,6,7,8-Tetrahydrofolate + 0.000215957 Thiamine diphosphate + 0.245675 L-Threonine + 0.0550478 L-Tryptophan + 0.133541 L-Tyrosine + 0.0968419 Undecaprenyl-diphospho-N-acetylmuramoyl-(N-acetylglucosamine)-L-ala-D-glu-meso-2,6-diaminopimeloyl-D-ala-D-ala + 0.139553 UTP + 0.409798 L-Valine + 0.000330231 Zinc => 52.2462 ADP + 52.2462 H+ + 52.242 Phosphate + 0.749462 Diphosphate